Protoporphyrin-IX biosynthesis in Bacillus nakamurai

Class: Porphyrin-containing compound metabolism. Proteins placed by automatic annotation (unreviewed entries).

Sub-pathway: 5-aminolevulinate from L-glutamyl-tRNA(Glu)
Step 1 of 2: glutamyl-tRNA reductase (EC 1.2.1.70). Genes: hemA (AXI58_03540, A0A150F3P1)
  (S)-4-amino-5-oxopentanoate + tRNA(Glu) + NADP(+) = L-glutamyl-tRNA(Glu) + NADPH + H(+) [RHEA:12344]
Step 2 of 2: glutamate-1-semialdehyde 2,1-aminomutase (EC 5.4.3.8). Genes: hemL (AXI58_03515, A0A150F3M2), hemL (AXI58_08460, A0A150FBS5)
  (S)-4-amino-5-oxopentanoate = 5-aminolevulinate [RHEA:14265]

Sub-pathway: coproporphyrinogen-III from 5-aminolevulinate
Step 1 of 4: porphobilinogen synthase (EC 4.2.1.24). Genes: AXI58_03520 (A0A150F3T1), AXI58_02240 (A0A150F5I9)
  2 5-aminolevulinate = porphobilinogen + 2 H2O + H(+) [RHEA:24064]
Step 3 of 4: uroporphyrinogen-III synthase (EC 4.2.1.75). Genes: AXI58_03525 (A0A150F518)
  hydroxymethylbilane = uroporphyrinogen III + H2O [RHEA:18965]
Step 4 of 4: uroporphyrinogen decarboxylase (EC 4.1.1.37). Genes: hemE (AXI58_14435, A0A150F8N1)
  uroporphyrinogen III + 4 H(+) = coproporphyrinogen III + 4 CO2 [RHEA:19865]
